Pathway: Tyrosine metabolism - Roseiflexus sp. RS-1
KEGG pathway rrs00350
Organism: Roseiflexus sp. RS-1 (Prokaryotes > Bacteria > Chloroflexota > Roseiflexus)
Derived from the reference map by orthology, which does not show that the pathway is active here.
Class: Metabolism > Amino acid metabolism

## Reactions
L-Tyrosine <=> 3-(4-Hydroxyphenyl)pyruvate. L-Tyrosine + 2-Oxoglutarate <=> 3-(4-Hydroxyphenyl)pyruvate + L-Glutamate (R00734, EC 2.6.1.9). Catalysed by histidinol-phosphate aminotransferase: RoseRS_3872.
L-Tyrosine <=> Phenol. L-Tyrosine + H2O <=> Phenol + Pyruvate + Ammonia (R00728, EC 4.1.99.2). Catalysed by tyrosine phenol-lyase: RoseRS_0320.
Tyramine => 4-Hydroxyphenylacetaldehyde. Tyramine + H2O + Oxygen <=> 4-Hydroxyphenylacetaldehyde + Ammonia + Hydrogen peroxide (R02382, EC 1.4.3.4). Catalysed by monoamine oxidase: RoseRS_2925, RoseRS_2594.
4-Hydroxyphenylacetate => 3,4-Dihydroxyphenylacetate. 4-Hydroxyphenylacetate + Oxygen + NADH + H+ <=> 3,4-Dihydroxyphenylacetate + NAD+ + H2O (R02698, EC 1.14.14.9). Catalysed by 4-hydroxyphenylacetate 3-monooxygenase: RoseRS_2569.
Dopamine => 3,4-Dihydroxyphenylacetaldehyde. Dopamine + H2O + Oxygen <=> 3,4-Dihydroxyphenylacetaldehyde + Ammonia + Hydrogen peroxide (R04300, EC 1.4.3.4). Catalysed by monoamine oxidase: RoseRS_2925, RoseRS_2594.
3-Methoxytyramine => 3-Methoxy-4-hydroxyphenylacetaldehyde. 3-Methoxytyramine + H2O + Oxygen <=> 3-Methoxy-4-hydroxyphenylacetaldehyde + Hydrogen peroxide + Ammonia (R04890, EC 1.4.3.4). Catalysed by monoamine oxidase: RoseRS_2925, RoseRS_2594.
L-Noradrenaline => 3,4-Dihydroxymandelaldehyde. L-Noradrenaline + H2O + Oxygen <=> 3,4-Dihydroxymandelaldehyde + Ammonia + Hydrogen peroxide (R02532, EC 1.4.3.4). Catalysed by monoamine oxidase: RoseRS_2925, RoseRS_2594.
L-Normetanephrine => 3-Methoxy-4-hydroxyphenylglycolaldehyde. L-Normetanephrine + H2O + Oxygen <=> 3-Methoxy-4-hydroxyphenylglycolaldehyde + Ammonia + Hydrogen peroxide (R04893, EC 1.4.3.4). Catalysed by monoamine oxidase: RoseRS_2925, RoseRS_2594.
L-Adrenaline => 3,4-Dihydroxymandelaldehyde. L-Adrenaline + H2O + Oxygen <=> 3,4-Dihydroxymandelaldehyde + Methylamine + Hydrogen peroxide (R02919, EC 1.4.3.4). Catalysed by monoamine oxidase: RoseRS_2925, RoseRS_2594.
L-Metanephrine => 3-Methoxy-4-hydroxyphenylglycolaldehyde. L-Metanephrine + H2O + Oxygen <=> 3-Methoxy-4-hydroxyphenylglycolaldehyde + Hydrogen peroxide + Methylamine (R04894, EC 1.4.3.4). Catalysed by monoamine oxidase: RoseRS_2925, RoseRS_2594.
3-Hydroxyphenylacetate => 3,4-Dihydroxyphenylacetate. 3-Hydroxyphenylacetate + Oxygen + NADH + H+ <=> 3,4-Dihydroxyphenylacetate + NAD+ + H2O (R03299, EC 1.14.14.9). Catalysed by 4-hydroxyphenylacetate 3-monooxygenase: RoseRS_2569.
3,4-Dihydroxyphenylethyleneglycol <=> 3,4-Dihydroxymandelaldehyde. 3,4-Dihydroxyphenylethyleneglycol + NAD+ <=> 3,4-Dihydroxymandelaldehyde + NADH + H+ (R04880, EC 1.1.1.1). Catalysed by alcohol dehydrogenase: RoseRS_3921; alcohol dehydrogenase, propanol-preferring: RoseRS_0752.
